Glycerophospholipid metabolism - Methylophaga pinxianii
KEGG pathway mpin00564
Organism: Methylophaga pinxianii (Prokaryotes > Bacteria > other Gammaproteobacteria > Methylophaga)
Genes are placed on KEGG's reference pathway by orthology. The organism may not use every step.
Class: Metabolism > Lipid metabolism

## Phosphatidylethanolamine (PE) biosynthesis, PA => PS => PE (module M00093, complete in this genome)
Step 1: Phosphatidate => CDP-diacylglycerol. CTP + Phosphatidate <=> Diphosphate + CDP-diacylglycerol (R01799, EC 2.7.7.41). Catalysed by phosphatidate cytidylyltransferase: LGT42_012745.
Step 2: CDP-diacylglycerol => Phosphatidylserine. CDP-diacylglycerol + L-Serine <=> CMP + Phosphatidylserine (R01800, EC 2.7.8.8). Catalysed by CDP-diacylglycerol---serine O-phosphatidyltransferase: pssA (LGT42_008420).
Step 3: Phosphatidylserine => Phosphatidylethanolamine. Phosphatidylserine <=> Phosphatidylethanolamine + CO2 (R02055, EC 4.1.1.65). Catalysed by phosphatidylserine decarboxylase: asd (LGT42_005350).

## Further reactions
  Phosphatidylcholine => Phosphatidate. Phosphatidylcholine + H2O <=> Phosphatidate + Choline (R01310, EC 3.1.4.4). Catalysed by phospholipase D1/2: LGT42_000900.
  1,2-Diacyl-sn-glycerol => Phosphatidate. ATP + 1,2-Diacyl-sn-glycerol <=> ADP + Phosphatidate (R02240, EC 2.7.1.107). Catalysed by diacylglycerol kinase (ATP): LGT42_001730, LGT42_002305, LGT42_003680, LGT42_008680, LGT42_015125, LGT42_015340.
  Phosphatidylcholine => 1-Acyl-sn-glycero-3-phosphocholine. Phosphatidylcholine + H2O <=> 1-Acyl-sn-glycero-3-phosphocholine + Fatty acid (R01315, EC 3.1.1.4). Catalysed by phospholipase A1/A2: LGT42_000530.
  Phosphatidylcholine => 2-Acyl-sn-glycero-3-phosphocholine. Phosphatidylcholine + H2O <=> 2-Acyl-sn-glycero-3-phosphocholine + Fatty acid (R01316, EC 3.1.1.32). Catalysed by phospholipase A1/A2: LGT42_000530.
  sn-Glycerol 3-phosphate <=> Glycerone phosphate. sn-Glycerol 3-phosphate + NAD+ <=> Glycerone phosphate + NADH + H+ (R00842, EC 1.1.1.94). Catalysed by glycerol-3-phosphate dehydrogenase (NAD(P)+): LGT42_001245.
  1-Acyl-sn-glycerol 3-phosphate => Phosphatidate. Phosphatidate + CoA <=> 1-Acyl-sn-glycerol 3-phosphate + Acyl-CoA (R02241, EC 2.3.1.51). Catalysed by 1-acyl-sn-glycerol-3-phosphate acyltransferase: LGT42_000060, LGT42_014205.
  sn-Glycerol 3-phosphate <=> Glycerone phosphate. sn-Glycerol 3-phosphate + NADP+ <=> Glycerone phosphate + NADPH + H+ (R00844, EC 1.1.1.94). Catalysed by glycerol-3-phosphate dehydrogenase (NAD(P)+): LGT42_001245.
  sn-Glycerol 3-phosphate => 1-Acyl-sn-glycerol 3-phosphate. Acyl phosphate + sn-Glycerol 3-phosphate <=> 1-Acyl-sn-glycerol 3-phosphate + Orthophosphate (R12241, EC 2.3.1.275). Catalysed by acyl phosphate:glycerol-3-phosphate acyltransferase: plsY (LGT42_001215).
  Phosphatidylserine => 2-Acyl-sn-glycero-3-phosphoserine. Phosphatidylserine + H2O <=> 2-Acyl-sn-glycero-3-phosphoserine + Fatty acid (R04034, EC 3.1.1.32). Catalysed by phospholipase A1/A2: LGT42_000530.
  Phosphatidylethanolamine => Phosphatidate. Phosphatidylethanolamine + H2O <=> Ethanolamine + Phosphatidate (R02051, EC 3.1.4.4). Catalysed by phospholipase D1/2: LGT42_000900.
  Ethanolamine <=> Acetaldehyde. Ethanolamine <=> Acetaldehyde + Ammonia (R00749, EC 4.3.1.7). Catalysed by ethanolamine ammonia-lyase large subunit: LGT42_007965; ethanolamine ammonia-lyase small subunit: eutC (LGT42_007960).
  Phosphatidylethanolamine => 1-Acyl-sn-glycero-3-phosphoethanolamine. Phosphatidylethanolamine + H2O <=> 1-Acyl-sn-glycero-3-phosphoethanolamine + Fatty acid (R02053, EC 3.1.1.4). Catalysed by phospholipase A1/A2: LGT42_000530.
  Phosphatidylethanolamine => 2-Acyl-sn-glycero-3-phosphoethanolamine. Phosphatidylethanolamine + H2O <=> 2-Acyl-sn-glycero-3-phosphoethanolamine + Fatty acid (R02054, EC 3.1.1.32). Catalysed by phospholipase A1/A2: LGT42_000530.
  CDP-diacylglycerol => Phosphatidylglycerophosphate. CDP-diacylglycerol + sn-Glycerol 3-phosphate <=> CMP + Phosphatidylglycerophosphate (R01801, EC 2.7.8.5). Catalysed by CDP-diacylglycerol---glycerol-3-phosphate 3-phosphatidyltransferase: pgsA (LGT42_006575).
  Phosphatidylglycerophosphate => Phosphatidylglycerol. Phosphatidylglycerophosphate + H2O <=> Phosphatidylglycerol + Orthophosphate (R02029, EC 3.1.3.27). Catalysed by phosphatidylglycerophosphatase A: LGT42_013410.
  CDP-diacylglycerol + Phosphatidylglycerol => Cardiolipin. Phosphatidylglycerol + CDP-diacylglycerol <=> Cardiolipin + CMP (R02030, EC 2.7.8.41). Catalysed by cardiolipin synthase (CMP-forming): LGT42_008355.

## Modules complete in this genome
  Phosphatidylethanolamine (PE) biosynthesis, PA => PS => PE (M00093)
